L-phenylalanine degradation in Amorphotheca resinae ATCC 22711

Class: Amino-acid degradation. Proteins placed by automatic annotation (unreviewed entries).

Sub-pathway: acetoacetate and fumarate from L-phenylalanine
Step 6 of 6: fumarylacetoacetase (EC 3.7.1.2). Genes: M430DRAFT_142535 (A0A2T3AYH3)
  4-fumarylacetoacetate + H2O = acetoacetate + fumarate + H(+) [RHEA:10244]

Not placed at a step:
Other members. Genes: M430DRAFT_62147 (A0A2T3AQ80), M430DRAFT_128062 (A0A2T3ARY5), M430DRAFT_67730 (A0A2T3AYM3), M430DRAFT_17448 (A0A2T3B541), M430DRAFT_33305 (A0A2T3BBI7)
